Heme O biosynthesis in Streptomyces griseomycini

Class: Porphyrin-containing compound metabolism. Proteins placed by automatic annotation (unreviewed entries).

Sub-pathway: heme O from protoheme
Step 1 of 1: heme o synthase (EC 2.5.1.141). Genes: ctaB (FHS37_000151, A0A7W7PPT1)
  heme b + (2E,6E)-farnesyl diphosphate + H2O = Fe(II)-heme o + diphosphate [RHEA:28070]
